Succinyl-CoA degradation in Seriola lalandi dorsalis

Class: Ketone metabolism. Proteins placed by automatic annotation (unreviewed entries).

Sub-pathway: acetoacetyl-CoA from succinyl-CoA
Step 1 of 1: 3-oxoacid CoA-transferase (EC 2.8.3.5). Genes: ENSSLDG00000018833.1 (A0A3B4Y821)
  a 3-oxo acid + succinyl-CoA = a 3-oxoacyl-CoA + succinate [RHEA:24564]
  acetoacetate + succinyl-CoA = acetoacetyl-CoA + succinate [RHEA:25480]
